Pathway: Streptomycin biosynthesis - Oleispira antarctica
KEGG pathway oai00521
Organism: Oleispira antarctica (Prokaryotes > Bacteria > other Gammaproteobacteria > Oleispira)
Genes are placed on KEGG's reference pathway by orthology. The organism may not use every step.
Class: Metabolism > Biosynthesis of other secondary metabolites

## dTDP-L-Rha biosynthesis, Glc-1P => dTDP-L-Rha (module M00793, complete in this genome)
1) D-Glucose 1-phosphate => dTDP-glucose. dTTP + D-Glucose 1-phosphate <=> Diphosphate + dTDP-glucose (R02328, EC 2.7.7.24). Catalysed by glucose-1-phosphate thymidylyltransferase: rmlA (OLEAN_C19720).
2) dTDP-glucose => dTDP-4-oxo-6-deoxy-D-glucose. dTDP-glucose <=> dTDP-4-oxo-6-deoxy-D-glucose + H2O (R06513, EC 4.2.1.46). Catalysed by dTDP-glucose 4,6-dehydratase: rffG (OLEAN_C19690).
3) dTDP-4-oxo-6-deoxy-D-glucose <=> dTDP-4-dehydro-beta-L-rhamnose (R06514, EC 5.1.3.13). Catalysed by dTDP-4-dehydrorhamnose 3,5-epimerase: rmlC (OLEAN_C19710).
4) dTDP-4-dehydro-beta-L-rhamnose => dTDP-L-rhamnose. dTDP-L-rhamnose + NADP+ <=> dTDP-4-dehydro-beta-L-rhamnose + NADPH + H+ (R02777, EC 1.1.1.133). Catalysed by dTDP-4-dehydrorhamnose reductase: rfbD (OLEAN_C19700), rfbD (OLEAN_C03050).

## Further reactions
D-Glucose 1-phosphate <=> D-Glucose 6-phosphate (R08639, EC 5.4.2.2). Catalysed by phosphomannomutase / phosphoglucomutase: manB (OLEAN_C38520).
1D-myo-Inositol 3-phosphate => myo-Inositol. 1D-myo-Inositol 3-phosphate + H2O <=> myo-Inositol + Orthophosphate (R01187, EC 3.1.3.25). Catalysed by myo-inositol-1(or 4)-monophosphatase: suhB (OLEAN_C14820).

## Modules complete in this genome
dTDP-L-Rha biosynthesis, Glc-1P => dTDP-L-Rha (M00793)
